Pathway: Non-homologous end-joining - Nocardioides aromaticivorans
KEGG pathway naro03450
Organism: Nocardioides aromaticivorans (Prokaryotes > Bacteria > Actinomycetota > Nocardioides)
The steps and any description are KEGG's general ones. This genome's genes are matched to them by orthology.
Class: Genetic Information Processing > Replication and repair

Nonhomologous end joining (NHEJ) eliminates DNA double-strand breaks (DSBs) by direct ligation. NHEJ involves binding of the KU heterodimer to double-stranded DNA ends, recruitment of DNA-PKcs (MRX complex in yeast), processing of ends, and recruitment of the DNA ligase IV (LIG4)-XRCC4 complex, which brings about ligation. A recent study shows that bacteria accomplish NHEJ using just two proteins (Ku and DNA ligase), whereas eukaryotes require many factors. NHEJ repairs DSBs at all stages of the cell cycle, bringing about the ligation of two DNA DSBs without the need for sequence homology, and so is error-prone.

Genes
- CFH99_08745: Ku protein [K10979]
- CFH99_08755: DNA ligase [K01971; EC 6.5.1.1]
- CFH99_08760: ATP-dependent DNA ligase [K01971; EC 6.5.1.1]
